MapMan bin: Protein biosynthesis > translation initiation > Pre-Initiation Complex (PIC) module > eIF1 PIC assembly factor activity > assembly factor (eIF1)
Species: Amborella trichopoda
Database: MapMan bin assignment (PLAZA 5.0)
Identifier: 17.4.1.1.1
Parent bin: Protein biosynthesis > translation initiation > Pre-Initiation Complex (PIC) module > eIF1 PIC assembly factor activity

Genes assigned to this bin (2):
- ATR0564G522
- ATR1094G008
